# Pentose and glucuronate interconversions - Plasmodium falciparum 3D7
KEGG pathway pfa00040
Organism: Plasmodium falciparum 3D7 (Eukaryotes > Protists > Alveolates > Apicomplexans)
Derived from the reference map by orthology, which does not show that the pathway is active here.
Class: Metabolism > Carbohydrate metabolism

Reactions:
* D-Glucose 1-phosphate => UDP-glucose. UTP + D-Glucose 1-phosphate <=> Diphosphate + UDP-glucose (R00289, EC 2.7.7.64). Catalysed by UDP-sugar pyrophosphorylase: PF3D7_0517500.
* D-Glucuronate 1-phosphate <=> UDP-glucuronate. UTP + D-Glucuronate 1-phosphate <=> Diphosphate + UDP-glucuronate (R01381, EC 2.7.7.64). Catalysed by UDP-sugar pyrophosphorylase: PF3D7_0517500.
* D-Ribulose 5-phosphate <=> D-Xylulose 5-phosphate (R01529, EC 5.1.3.1). Catalysed by ribulose-phosphate 3-epimerase: PF3D7_1219900.

Compounds on the reference map, across all species:
Pyruvate; 2-Oxoglutarate; UDP-glucose; D-Glucose 1-phosphate; Glycerone phosphate; Glycerol; UDP-glucuronate; D-Xylose; D-Glucuronate; D-Ribulose 5-phosphate; 2-Dehydro-3-deoxy-D-gluconate; D-Arabinose; D-Xylulose 5-phosphate; L-Arabinose; Glycolaldehyde; D-Ribulose; D-Xylulose; L-Xylulose; D-Galacturonate; Xylitol; 2,5-Dioxopentanoate; Pectate; Ribitol; D-Lyxose; D-Xylonate; L-Ribulose; D-Mannonate; L-Arabitol; D-Tagaturonate; 3-Dehydro-L-gulonate; Pectin; CDP-ribitol; L-Gulonate; D-Altronate; D-Fructuronate; D-Ribitol 5-phosphate; L-Ribulose 5-phosphate; L-Lyxose; D-Arabitol; D-Xylonolactone; Digalacturonate; L-Glyceraldehyde; D-Xylono-1,4-lactone; beta-D-Glucuronoside; L-Xylulose 5-phosphate; 2-Dehydro-3-deoxy-D-xylonate; 5-Dehydro-4-deoxy-D-glucuronate; (4S)-4,6-Dihydroxy-2,5-dioxohexanoate; (4R,5S)-4,5,6-Trihydroxy-2,3-dioxohexanoate; D-Glucuronate 1-phosphate; L-Xylonate; L-Lyxonate; 4-(4-Deoxy-alpha-D-gluc-4-enuronosyl)-D-galacturonate; L-Xylulose 1-phosphate; 3-Dehydro-L-gulonate 6-phosphate; L-Galactonate; 2-Dehydro-3-deoxy-L-galactonate; D-Ribulose 1-phosphate; 4-Deoxy-L-threo-hex-4-enopyranuronate

Related pathways:
* Glycolysis / Gluconeogenesis; Citrate cycle (TCA cycle); Pentose phosphate pathway; Galactose metabolism; Starch and sucrose metabolism; Amino sugar and nucleotide sugar metabolism; Glycerolipid metabolism; Inositol phosphate metabolism; Riboflavin metabolism

References:
* Yew WS and Gerlt JA. Utilization of L-ascorbate by Escherichia coli K-12: assignments of functions to products of the yjf-sga and yia-sgb operons. J Bacteriol 184:302-6 (2002) doi:10.1128/JB.184.1.302-306.2002
* Yew WS et al. Evolution of enzymatic activities in the orotidine 5'-monophosphate decarboxylase suprafamily: enhancing the promiscuous D-arabino-hex-3-ulose 6-phosphate synthase reaction catalyzed by 3-keto-L-gulonate 6-phosphate decarboxylase. Biochemistry 44:1807-15 (2005) doi:10.1021/bi047815v
* Yasueda H et al. Bacillus subtilis yckG and yckF encode two key enzymes of the ribulose monophosphate pathway used by methylotrophs, and yckH is required for their expression. J Bacteriol 181:7154-60 (1999) doi:10.1128/JB.181.23.7154-7160.1999
* Ibanez E et al. Role of the yiaR and yiaS genes of Escherichia coli in metabolism of endogenously formed L-xylulose. J Bacteriol 182:4625-7 (2000) doi:10.1128/JB.182.16.4625-4627.2000
* Orita I et al. The archaeon Pyrococcus horikoshii possesses a bifunctional enzyme for formaldehyde fixation via the ribulose monophosphate pathway. J Bacteriol 187:3636-42 (2005) doi:10.1128/JB.187.11.3636-3642.2005
